Amino acid metabolism > biosynthesis > glutamate family > glutamate-derived amino acids > ornithine > N-acetylglutamate-5-phosphate reductase
Medicago truncatula, MapMan bin assignment (PLAZA 5.0)

Identifier: 4.1.1.1.1.3
Parent bin: Amino acid metabolism > biosynthesis > glutamate family > glutamate-derived amino acids > ornithine

Genes assigned to this bin (1):
- Medtr1g012540
